# Vesicle trafficking > ER export trafficking > vesicle tethering > TRAPP-I tethering complex > component TRAPPC1/BET5

Organism: Vaccinium macrocarpon
Source: MapMan bin assignment (PLAZA 5.0)

Genes assigned to this bin (2):
- vmacro15551
- vmacro09813

Identifier: 22.1.3.1.1
Parent bin: Vesicle trafficking > ER export trafficking > vesicle tethering > TRAPP-I tethering complex
